# Nucleotide excision repair - Mirounga leonina (Southern elephant seal)
KEGG pathway mlx03420
Organism: Mirounga leonina (Southern elephant seal) (Eukaryotes > Animals > Mammals > Carnivora)
Genes are placed on KEGG's reference pathway by orthology. The organism may not use every step.
Class: Genetic Information Processing > Replication and repair

Nucleotide excision repair (NER) is a mechanism to recognize and repair bulky DNA damage caused by compounds, environmental carcinogens, and exposure to UV-light. In humans hereditary defects in the NER pathway are linked to at least three diseases: xeroderma pigmentosum (XP), Cockayne syndrome (CS), and trichothiodystrophy (TTD). The repair of damaged DNA involves at least 30 polypeptides within two different sub-pathways of NER known as transcription-coupled repair (TCR-NER) and global genome repair (GGR-NER). TCR refers to the expedited repair of lesions located in the actively transcribed strand of genes by RNA polymerase II (RNAP II). In GGR-NER the first step of damage recognition involves XPC-hHR23B complex together with XPE complex (in prokaryotes, uvrAB complex). The following steps of GGR-NER and TCR-NER are similar.

## Genes
ERCC2 (117998136): general transcription and DNA repair factor IIH helicase subunit XPD [K10844; EC 5.6.2.3]
ERCC1 (117998140): DNA excision repair protein ERCC-1 isoform X1 [K10849]
117998211: DNA ligase 1 [K10747; EC 6.5.1.1, 6.5.1.6, 6.5.1.7]
POLD1 (117998263): DNA polymerase delta catalytic subunit isoform X1 [K02327; EC 2.7.7.7]
RBX1 (117998640): E3 ubiquitin-protein ligase RBX1 isoform X1 [K03868; EC 2.3.2.32]
POLR2F (117998694): DNA-directed RNA polymerases I, II, and III subunit RPABC2 [K03014]
POLR2J (117999459): DNA-directed RNA polymerase II subunit RPB11-a [K03008]
RFC2 (117999504): replication factor C subunit 2 isoform X1 [K10755]
POLR2A (118000022): DNA-directed RNA polymerase II subunit RPB1 [K03006; EC 2.7.7.6]
118001358: DNA polymerase epsilon subunit 4 [K03506; EC 2.7.7.7]
118001796: TFIIH basal transcription factor complex TTD-A subunit [K10845]
118001921: TFIIH basal transcription factor complex TTD-A subunit [K10845]
POLE2 (118002591): DNA polymerase epsilon subunit 2 isoform X1 [K02325; EC 2.7.7.7]
MNAT1 (118002607): CDK-activating kinase assembly factor MAT1 isoform X1 [K10842]
POLR2M (118003294): protein GRINL1A isoform X1 [K21987]
POLD3 (118003909): DNA polymerase delta subunit 3 isoform X1 [K03504]
118005150: TFIIH basal transcription factor complex TTD-A subunit [K10845]
POLR2E (118005252): DNA-directed RNA polymerases I, II, and III subunit RPABC1 [K03013]
XPC (118005489): DNA repair protein complementing XP-C cells isoform X1 [K10838]
RAD23A (118006088): UV excision repair protein RAD23 homolog A isoform X1 [K10839]
POLR2H (118006902): DNA-directed RNA polymerases I, II, and III subunit RPABC3 isoform X1 [K03016]
RFC4 (118006924): replication factor C subunit 4 isoform X1 [K10755]
POLE4 (118007935): DNA polymerase epsilon subunit 4 isoform X1 [K03506; EC 2.7.7.7]
118008018: LOW QUALITY PROTEIN: centrin-2-like [K10840]
CUL4A (118009219): cullin-4A isoform X1 [K10609]
118009251: DNA excision repair protein ERCC-5 [K10846]
RFC3 (118009517): replication factor C subunit 3 [K10756]
POLR2B (118010494): DNA-directed RNA polymerase II subunit RPB2 isoform X1 [K03010; EC 2.7.7.6]
RFC1 (118010607): replication factor C subunit 1 isoform X1 [K10754]
118010667: centrin-2-like [K10840]
UVSSA (118010803): UV-stimulated scaffold protein A isoform X1 [K23720]
118011072: LOW QUALITY PROTEIN: replication factor C subunit 3-like [K10756]
PCNA (118011269): proliferating cell nuclear antigen [K04802]
CUL4B (118012475): cullin-4B isoform X1 [K10609]
ERCC3 (118012567): general transcription and DNA repair factor IIH helicase subunit XPB [K10843; EC 5.6.2.4]
POLR2D (118012579): DNA-directed RNA polymerase II subunit RPB4 isoform X1 [K03012]
118014325: DNA-directed RNA polymerases I, II, and III subunit RPABC4 [K03009]
POLR2K (118015069): DNA-directed RNA polymerases I, II, and III subunit RPABC4 [K03009]
CETN2 (118015083): centrin-2 isoform X1 [K10840]
118015555: replication factor A3 [K10740]
118015627: replication factor A3 [K10740]
GTF2H1 (118015668): general transcription factor IIH subunit 1 isoform X1 [K03141]
DDB2 (118015830): DNA damage-binding protein 2 [K10140]
DDB1 (118015911): DNA damage-binding protein 1 [K10610]
POLR2G (118015955): DNA-directed RNA polymerase II subunit RPB7 [K03015]
POLD4 (118016122): DNA polymerase delta subunit 4 isoform X1 [K03505]
POLR2L (118016210): DNA-directed RNA polymerases I, II, and III subunit RPABC5 [K03007]
ERCC8 (118016818): DNA excision repair protein ERCC-8 isoform X1 [K10570]
CDK7 (118016872): cyclin-dependent kinase 7 isoform X1 [K02202; EC 2.7.11.22, 2.7.11.23]
GTF2H2 (118016880): general transcription factor IIH subunit 2 isoform X1 [K03142]
CCNH (118016972): cyclin-H isoform X1 [K06634]
POLE3 (118017783): DNA polymerase epsilon subunit 3 [K02326; EC 2.7.7.7]
RAD23B (118017848): UV excision repair protein RAD23 homolog B isoform X1 [K10839]
XPA (118017923): DNA repair protein complementing XP-A cells [K10847]
POLE (118018354): DNA polymerase epsilon catalytic subunit A [K02324; EC 2.7.7.7]
GTF2H3 (118018386): general transcription factor IIH subunit 3 [K03143]
RFC5 (118018522): replication factor C subunit 5 isoform X1 [K10756]
RPA2 (118019808): replication protein A 32 kDa subunit isoform X1 [K10739]
RPA3 (118020805): replication protein A 14 kDa subunit [K10740]
ERCC4 (118021848): DNA repair endonuclease XPF [K10848; EC 3.1.-.-]
118022500: DNA-directed RNA polymerases I, II, and III subunit RPABC4 [K03009]
POLR2I (118022866): DNA-directed RNA polymerase II subunit RPB9 isoform X1 [K03017]
ERCC6 (118022873): DNA excision repair protein ERCC-6 [K10841]
POLR2C (118023745): DNA-directed RNA polymerase II subunit RPB3 [K03011]
POLD2 (118024492): DNA polymerase delta subunit 2 isoform X1 [K02328]
RPA1 (118025212): replication protein A 70 kDa DNA-binding subunit [K07466]
RPA4 (118026090): LOW QUALITY PROTEIN: replication protein A 30 kDa subunit [K10741]
118027024: DNA-directed RNA polymerases I, II, and III subunit RPABC4 [K03009]
GTF2H4 (118027355): general transcription factor IIH subunit 4 isoform X1 [K03144]

## Related pathways
RNA polymerase; Ubiquitin mediated proteolysis
